Succinyl-CoA degradation in Verruconis gallopava

Class: Ketone metabolism. Proteins placed by automatic annotation (unreviewed entries).

Sub-pathway: acetoacetyl-CoA from succinyl-CoA
Step 1 of 1: 3-oxoacid CoA-transferase (EC 2.8.3.5). Genes: PV09_09603 (A0A0D1X948)
  a 3-oxo acid + succinyl-CoA = a 3-oxoacyl-CoA + succinate [RHEA:24564]
